Organism: Hydrocarboniphaga effusa AP103. Proteins placed by automatic annotation (unreviewed entries).

Sub-pathway: 2-hydroxy-3-oxobutyl phosphate from D-ribulose 5-phosphate
Step 1 of 1: 3,4-dihydroxy-2-butanone-4-phosphate synthase (EC 4.1.99.12). Genes: ribB (WQQ_30620, I8T6D7)
  D-ribulose 5-phosphate = (2S)-2-hydroxy-3-oxobutyl phosphate + formate + H(+) [RHEA:18457]

Sub-pathway: 5-amino-6-(D-ribitylamino)uracil from GTP
Step 1 of 4: GTP cyclohydrolase II (EC 3.5.4.25). Genes: ribA (WQQ_45540, I7Z8H8)
  GTP + 4 H2O = 2,5-diamino-6-hydroxy-4-(5-phosphoribosylamino)-pyrimidine + formate + 2 phosphate + 3 H(+) [RHEA:23704]
Step 2 of 4: diaminohydroxyphosphoribosylaminopyrimidine deaminase (EC 3.5.4.26); 5-amino-6-(5-phosphoribosylamino)uracil reductase (EC 1.1.1.193). Genes: WQQ_30600 (I8T6Z7)
  2,5-diamino-6-hydroxy-4-(5-phosphoribosylamino)-pyrimidine + H2O + H(+) = 5-amino-6-(5-phospho-D-ribosylamino)uracil + NH4(+) [RHEA:21868]
  5-amino-6-(5-phospho-D-ribitylamino)uracil + NADP(+) = 5-amino-6-(5-phospho-D-ribosylamino)uracil + NADPH + H(+) [RHEA:17845]

Sub-pathway: riboflavin from 2-hydroxy-3-oxobutyl phosphate and 5-amino-6-(D-ribitylamino)uracil
Step 1 of 2: 6,7-dimethyl-8-ribityllumazine synthase (EC 2.5.1.78). Genes: ribH (WQQ_30630, I8I1D6), ribH (WQQ_15800, I8TCP4)
  (2S)-2-hydroxy-3-oxobutyl phosphate + 5-amino-6-(D-ribitylamino)uracil = 6,7-dimethyl-8-(1-D-ribityl)lumazine + phosphate + 2 H2O + H(+) [RHEA:26152]

Pathway: riboflavin biosynthesis (cofactor biosynthesis) in Hydrocarboniphaga effusa AP103.
